NAD biosynthesis in Candidatus Koribacter versatilis Ellin345

Genome GCF_000014005.1 (Acidobacteriota); 6 of 9 orthologous groups present.

- NadB, Aspartate oxidase (COG0029; EC 1.4.3.16): ACID345_RS11595 (WP_011523052.1, 522 aa)
  L-aspartate + O2 = iminosuccinate + H2O2
- NadA, Quinolinate synthase (COG0379; EC 2.5.1.72): ACID345_RS22440 (WP_011525114.1, 370 aa)
  iminosuccinate + dihydroxyacetone phosphate = quinolinate + phosphate + 2 H2O + H(+)
- NadC, Nicotinate-nucleotide pyrophosphorylase (COG0157; EC 2.4.2.19): ACID345_RS00685 (WP_011520940.1, 292 aa)
  nicotinate beta-D-ribonucleotide + CO2 + diphosphate = quinolinate + 5-phospho-alpha-D-ribose 1-diphosphate + 2 H(+)
- NadD, Nicotinate mononucleotide adenylyltransferase (COG1057; EC 2.7.7.18): ACID345_RS00110 (WP_011520828.1, 258 aa)
  nicotinate beta-D-ribonucleotide + ATP + H(+) = deamido-NAD(+) + diphosphate
- NadE, NAD+ synthase (COG0171; EC 6.3.1.5): ACID345_RS13010 (WP_041856654.1, 547 aa)
  deamido-NAD(+) + NH4(+) + ATP = AMP + diphosphate + NAD(+) + H(+)
- PncC, Nicotinamide mononucleotide deamidase (COG1546; EC 3.5.1.42): ACID345_RS11015 (WP_011522942.1, 414 aa)
  beta-nicotinamide D-ribonucleotide + H2O = nicotinate beta-D-ribonucleotide + NH4(+)
Not found in this genome: PncB (COG1488), NadR (COG1056), NadR3 (COG3172)
